(R)-mevalonate biosynthesis in Jimgerdemannia flammicorona

Class: Metabolic intermediate biosynthesis. Proteins placed by automatic annotation (unreviewed entries).

Sub-pathway: (R)-mevalonate from acetyl-CoA
Step 3 of 3: hydroxymethylglutaryl-CoA reductase (NADPH) (EC 1.1.1.34). Genes: BC938DRAFT_471861 (A0A433QUD8)
  (R)-mevalonate + 2 NADP(+) + CoA = (3S)-3-hydroxy-3-methylglutaryl-CoA + 2 NADPH + 2 H(+) [RHEA:15989]
